EMBL GEMs Porphyrobacter dokdonensis DSW 74: genome-scale metabolic model of Porphyrobacter dokdonensis DSW 74
Built automatically with CarveMe from the RefSeq genome (Machado et al. 2018, PMID 30192979).

The model has 1441 reactions, 1070 metabolites and 591 genes. Metabolites by compartment: cytosol 775, periplasm 171, extracellular space 124.
The model file names no subsystems; reactions are grouped by the subsystem or pathway that their identifiers have in BiGG, VMH, KEGG or MetaCyc, so a group may be only a fragment of its pathway.

Subsystems (reactions, genes):
- Exchange and demand reactions: 126, 0
- Cofactor and Prosthetic Group Biosynthesis: 124, 93
- Cell Envelope Biosynthesis: 118, 42
- Glycerophospholipid metabolism: 117, 20
- Transport, Inner Membrane: 109, 24
- Alternate Carbon Metabolism: 68, 46
- Transport, Outer Membrane Porin: 63, 3
- Nucleotide Salvage Pathway: 59, 39
- Membrane Lipid Metabolism: 51, 29
- Transport: 45, 18
- Transport, extracellular: 35, 18
- Arginine and proline metabolism: 29, 23
- Murein Recycling: 27, 19
- Purine and Pyrimidine Biosynthesis: 23, 20
- Inorganic Ion Transport and Metabolism: 22, 11
- Valine, leucine, and isoleucine metabolism: 20, 18
- Reactions with no subsystem: 20, 12
- Tyrosine, Tryptophan, and Phenylalanine Metabolism: 19, 21
- Glycolysis / Gluconeogenesis: 17, 15
- Lysine metabolism: 16, 8
- Transport, Outer Membrane: 15, 4
- Oxidative Phosphorylation: 15, 17
- Methionine Metabolism: 14, 13
- PHAs Metabolism: 14, 2
- Cysteine Metabolism: 13, 22
- Folate Metabolism: 13, 10
- Threonine and Lysine Metabolism: 13, 15
- Pentose phosphate pathway: 12, 10
- Murein Biosynthesis: 12, 6
- Histidine metabolism: 11, 13
- Citric Acid Cycle: 10, 10
- Amino acids and related molecules: 9, 7
- Pyruvate metabolism: 8, 7
- Alanine and Aspartate Metabolism: 8, 9
- Glycine and Serine Metabolism: 8, 7
- Aromatic Compounds Degradation, B Ketoadipate pathway: 7, 3
- Carbohydrates and related molecules: 7, 4
- Valine, leucine and isoleucine degradation: 7, 8
- Anaplerotic Reactions: 7, 8
- Vitamins and Cofactor Biosynthesis: 6, 4
- Lipids: 5, 4
- Nitrogen metabolism: 5, 4
- Methylglyoxal Metabolism: 5, 4
- Aromatic Compound degradation: 5, 1
- Glutamate metabolism: 5, 6
- Tyrosine metabolism: 4, 2
- Amino Acid Metabolism: 4, 5
- Glycine, serine, alanine, and threonine metabolism: 4, 4
- Lipopolysaccharide Biosynthesis / Recycling: 4, 0
- Fatty Acid Degradation: 3, 6
- Butanoate metabolism: 3, 3
- Nucleotide Metabolism: 3, 3
- Sulfur metabolism: 3, 2
- Polyprenyl Metabolism: 3, 2
- Fatty acid activation: 3, 4
- Central Metabolism: 3, 3
- Nucleotides and nucleic acids: 3, 4
- Propanoate metabolism: 2, 1
- Nucleotides: 2, 3
- TCA cycle: 2, 2
- Glycerolipid metabolism: 2, 3
- Redox Metabolism: 2, 3
- Other Amino Acid Metabolism: 2, 1
- Folate biosynthesis: 2, 1
- Riboflavin metabolism: 2, 2
- Fructose and mannose metabolism: 2, 1
- Energy Metabolism: 2, 1
- Galactose metabolism: 2, 0
- Glyoxylate and dicarboxylate metabolism: 2, 2
- Glutathione metabolism: 2, 3
- Biomass and maintenance functions: 2, 2
- Phenylalanine metabolism: 2, 0
- Fatty Acid Metabolism: 2, 0
- Respiration: 2, 2
- Benzoate degradation: 1, 1
- Urea cycle and metabolism of amino groups: 1, 1
- Carbohydrate Metabolism: 1, 0
- Coenzymes and prosthetic groups: 1, 1
- Glycine, serine and threonine metabolism: 1, 1
- Pyrimidine metabolism: 1, 1
- Purine metabolism: 1, 0
- Wood Ljungadhl Pathway: 1, 1
- Membrane Metabolism: 1, 0
- Glyoxylate Metabolism: 1, 0
- Terpenoid backbone biosynthesis: 1, 1
- Channel-type facilitator: 1, 5
- Laminarine Metabolism: 1, 1
- Starch and sucrose metabolism: 1, 1
- Inositol phosphate metabolism: 1, 2
- 1 2 Propanediol Catabolism: 1, 1
- Inositol Metabolism: 1, 1
- NAD Metabolism: 1, 1
- Other: 1, 0
- Oxidoreduction of electron transfer metabolites: 1, 1
- SUC transport: 1, 0
- Cofactor and Prosthetic Group Metabolism: 1, 3
- Thiamine metabolism: 1, 0
- Aminosugar metabolism: 1, 1
- Aromatic Compounds Degradation, Toluene Pathway: 1, 0

Biomass reaction Biomass reaction: 0.000215957 10-Formyltetrahydrofolate + 0.497466 L-Alanine + 0.000215957 S-Adenosyl-L-methionine + 0.286451 L-Arginine + 0.233442 L-Asparagine + 0.233442 L-Aspartate + 52.4155 ATP + 0.00504062 Calcium + 0.00504062 Chloride + 0.000557809 Coenzyme A + 9.68419e-05 Co2+ + 0.129292 CTP + 0.000686609 Cu2+ + 0.0886878 L-Cysteine + 0.0253397 DATP + 0.0261638 DCTP + 0.0261638 DGTP + 0.0253397 DTTP + 0.000215957 Flavin adenine dinucleotide oxidized + 0.00650293 Fe2+ + 0.00756142 Fe3+ + 0.254849 L-Glutamine + 0.254849 L-Glutamate + 0.59329 Glycine + 0.208303 GTP + 47.0666 H2O + 0.0917461 L-Histidine + 0.281354 L-Isoleucine + 0.189029 Potassium + 0.436303 L-Leucine + 0.332324 L-Lysine + 0.148832 L-Methionine + 0.00840103 Magnesium + 0.000215957 5,10-Methylenetetrahydrofolate + 0.000669178 Mn2+ + 9.68419e-05 Menaquinol 8 + 0.00177318 Nicotinamide adenine dinucleotide + 0.000432883 Nicotinamide adenine dinucleotide phosphate + 0.179414 L-Phenylalanine + 0.214074 L-Proline + 0.000215957 Pyridoxal 5'-phosphate + 0.000215957 Riboflavin + 0.208977 L-Serine + 0.004201 Sulfate + 0.000215957 5,6,7,8-Tetrahydrofolate + 0.000215957 Thiamine diphosphate + 0.245675 L-Threonine + 0.0550478 L-Tryptophan + 0.133541 L-Tyrosine + 0.0968419 Undecaprenyl-diphospho-N-acetylmuramoyl-(N-acetylglucosamine)-L-ala-D-glu-meso-2,6-diaminopimeloyl-D-ala-D-ala + 0.139553 UTP + 0.409798 L-Valine + 0.000330231 Zinc => 52.2462 ADP + 52.2462 H+ + 52.242 Phosphate + 0.749462 Diphosphate